TCA cycle II (plants and fungi)

Organism: Zea mays NC350
Source: MaizeGDB_E2P2_NC350 E2P2 pathway table (computationally predicted pathway/genome database)

Reaction steps:
1. fumarate + H2O <=> (S)-malate (EC 4.2.1.2; FUMHYDR-RXN)
   enzyme: fumarate hydratase, encoded by Zm00036ab011170, Zm00036ab016790, Zm00036ab170710, Zm00036ab318270, Zm00036ab318780, Zm00036ab421220
   follows step 9
2. (S)-malate + NAD+ <=> oxaloacetate + NADH + H+ (EC 1.1.1.37; MALATE-DEH-RXN)
   enzyme: (S)-malate dehydrogenase (NAD(+), oxaloacetate-forming), encoded by Zm00036ab033530, Zm00036ab042610, Zm00036ab047470, Zm00036ab060910, Zm00036ab061230, Zm00036ab076870, Zm00036ab138350, Zm00036ab162500, Zm00036ab185200, Zm00036ab193610, Zm00036ab193990, Zm00036ab227190, Zm00036ab268660, Zm00036ab300270, Zm00036ab305660, Zm00036ab338560, Zm00036ab350570, Zm00036ab354470, Zm00036ab384880
3. acetyl-CoA + H2O + oxaloacetate => citrate + coenzyme A + H+ (EC 2.3.3.3, 2.3.3.16, 2.3.3.1; CITSYN-RXN)
   enzyme: citrate (Re)-synthase, encoded by Zm00036ab211730, Zm00036ab211740, Zm00036ab242290, Zm00036ab245200
4. citrate <=> cis-aconitate + H2O (EC 4.2.1.3; ACONITATEDEHYDR-RXN)
   no enzyme is linked to this step in the database
5. cis-aconitate + H2O <=> D-threo-isocitrate (EC 4.2.1.3; ACONITATEHYDR-RXN)
   no enzyme is linked to this step in the database
6. NAD+ + D-threo-isocitrate => 2-oxoglutarate + NADH + CO2 (EC 1.1.1.286, 1.1.1.41; ISOCITRATE-DEHYDROGENASE-NAD+-RXN)
   enzyme: isocitrate--homoisocitrate dehydrogenase, encoded by Zm00036ab009850, Zm00036ab049900, Zm00036ab132560, Zm00036ab153520, Zm00036ab189170, Zm00036ab228140, Zm00036ab252010, Zm00036ab343080, Zm00036ab437710
7. 2-oxoglutarate + coenzyme A + NAD+ => succinyl-CoA + CO2 + NADH (EC 1.2.1.105; 2OXOGLUTARATEDEH-RXN)
   no enzyme is linked to this step in the database
8. succinyl-CoA + ADP + phosphate <=> succinate + coenzyme A + ATP (EC 6.2.1.5; SUCCCOASYN-RXN)
   enzyme: succinate--CoA ligase (ADP-forming), encoded by Zm00036ab111100, Zm00036ab111540, Zm00036ab190420, Zm00036ab253470, Zm00036ab335450
9. an electron-transfer quinone + succinate [in] <=> an electron-transfer quinol + fumarate [in] (EC 1.3.5.1; RXN-14971; location: inner membrane (sensu Gram-negative Bacteria))
   enzyme: succinate dehydrogenase, encoded by Zm00036ab046270, Zm00036ab051440, Zm00036ab051450, Zm00036ab100220, Zm00036ab101690, Zm00036ab121040, Zm00036ab179060, Zm00036ab226600, Zm00036ab268120, Zm00036ab308790, Zm00036ab348160, Zm00036ab369190, Zm00036ab369330, Zm00036ab386240

Genes (57): Zm00036ab011170, Zm00036ab016790, Zm00036ab170710, Zm00036ab318270, Zm00036ab318780, Zm00036ab421220, Zm00036ab033530, Zm00036ab042610, Zm00036ab047470, Zm00036ab060910, Zm00036ab061230, Zm00036ab076870, Zm00036ab138350, Zm00036ab162500, Zm00036ab185200, Zm00036ab193610, Zm00036ab193990, Zm00036ab227190, Zm00036ab268660, Zm00036ab300270, Zm00036ab305660, Zm00036ab338560, Zm00036ab350570, Zm00036ab354470, Zm00036ab384880, Zm00036ab211730, Zm00036ab211740, Zm00036ab242290, Zm00036ab245200, Zm00036ab009850, Zm00036ab049900, Zm00036ab132560, Zm00036ab153520, Zm00036ab189170, Zm00036ab228140, Zm00036ab252010, Zm00036ab343080, Zm00036ab437710, Zm00036ab111100, Zm00036ab111540, Zm00036ab190420, Zm00036ab253470, Zm00036ab335450, Zm00036ab046270, Zm00036ab051440, Zm00036ab051450, Zm00036ab100220, Zm00036ab101690, Zm00036ab121040, Zm00036ab179060, Zm00036ab226600, Zm00036ab268120, Zm00036ab308790, Zm00036ab348160, Zm00036ab369190, Zm00036ab369330, Zm00036ab386240

Identifier: PWY-5690
Synonyms: TCA cycle -- aerobic respiration; tricarboxylic acid cycle; citric acid cycle; Szent-Gyorgyi-Krebs cycle; Krebs cycle
Pathway class: TCA cycle
Evidence in the reference record: computational

Summary (from the reference record of this pathway):
One of the main differences between the eukaryotic TCA cycle (described in this pathway) and the prokaryotic TCA cycle I (prokaryotic) is that the later contains an alternative route between (S)-malate and oxaloacetate, catalyzed by the enzyme malate:quinone oxidoreductase (EC 1.1.99.16). That enzyme is found in some bacteria, but is absence from most eukaryotes, in which the reaction is catalyzed only by the mitochondrial malate dehydrogenase (EC 1.1.1.37). Another difference concerns the enzyme isocitrate dehydrogenase. Prokaryotes possess only an isocitrate dehydrogenase (NADP-dependent) form, which supports both respiration via the TCA cycle and glutamate biosynthesis for anabolic reactions. Eukaryotes, on the other hand, have two types of the enzyme - NADP-dependent forms (EC 1.1.1.42) and NAD-dependent forms (EC 1.1.1.41). It has been shown that the NADP-dependent enzymes are involved primarily in glutamate biosynthesis, while the NAD-dependent enzymes are involved in respiration [PMID 2198251].
